Pathway: Ubiquinone and other terpenoid-quinone biosynthesis - Aequorivita iocasae
KEGG pathway aic00130
Organism: Aequorivita iocasae (Prokaryotes > Bacteria > Bacteroidota > Aequorivita)
Genes are placed on KEGG's reference pathway by orthology. The organism may not use every step.
Class: Metabolism > Metabolism of cofactors and vitamins

Ubiquinone (UQ), also called coenzyme Q, and plastoquinone (PQ) are electron carriers in oxidative phosphorylation and photosynthesis, respectively. The quinoid nucleus of ubiquinone is derived from the shikimate pathway; 4-hydroxybenzoate is directly formed from chorismate in bacteria, while it can be formed from either chorismate or tyrosine in yeast. The following biosynthesis of terpenoid moiety involves reactions of prenylation, decarboxylation, and three hydroxylations alternating with three methylations. The order of these reactions are somewhat different between bacteria and yeast. Phylloquinone (vitamin K1), menaquinone (vitamin K2), and tocopherol (vitamin E) are fat-soluble vitamins. Phylloquinone is a compound present in all photosynthetic plants serving as a cofactor for photosystem I-mediated electron transport. Menaquinone is an obligatory component of the electron-transfer pathway in bacteria.

## Menaquinone biosynthesis, chorismate (+ polyprenyl-PP) => menaquinol (module M00116, partly present)
Step 1: Chorismate <=> Isochorismate (R01717, EC 5.4.4.2). Catalysed by isochorismate synthase: JK629_11280.
Step 2: Isochorismate => 2-Succinyl-5-enolpyruvyl-6-hydroxy-3-cyclohexene-1-carboxylate. Isochorismate + 2-Oxoglutarate <=> 2-Succinyl-5-enolpyruvyl-6-hydroxy-3-cyclohexene-1-carboxylate + CO2 (R08165, EC 2.2.1.9). Catalysed by 2-succinyl-5-enolpyruvyl-6-hydroxy-3-cyclohexene-1-carboxylate synthase: menD (JK629_11285).
Step 3: 2-Succinyl-5-enolpyruvyl-6-hydroxy-3-cyclohexene-1-carboxylate => (1R,6R)-6-Hydroxy-2-succinylcyclohexa-2,4-diene-1-carboxylate. Reaction R08166. No gene is listed for this step.
Step 4: (1R,6R)-6-Hydroxy-2-succinylcyclohexa-2,4-diene-1-carboxylate => 2-Succinylbenzoate. Reaction R04031. No gene is listed for this step.
Step 5: 2-Succinylbenzoate => 2-Succinylbenzoyl-CoA. ATP + 2-Succinylbenzoate + CoA <=> AMP + Diphosphate + 2-Succinylbenzoyl-CoA (R04030, EC 6.2.1.26). Catalysed by o-succinylbenzoate---CoA ligase: JK629_00090.
Step 6: 2-Succinylbenzoyl-CoA <=> 1,4-Dihydroxy-2-naphthoyl-CoA. 2-Succinylbenzoyl-CoA <=> 1,4-Dihydroxy-2-naphthoyl-CoA + H2O (R07263, EC 4.1.3.36). Catalysed by naphthoate synthase: JK629_11310.
Step 7: 1,4-Dihydroxy-2-naphthoyl-CoA => 1,4-Dihydroxy-2-naphthoate. 1,4-Dihydroxy-2-naphthoyl-CoA + H2O <=> 1,4-Dihydroxy-2-naphthoate + CoA (R07262, EC 3.1.2.28). Catalysed by 1,4-dihydroxy-2-naphthoyl-CoA hydrolase: JK629_11275.
Step 8: 1,4-Dihydroxy-2-naphthoate + all-trans-Polyprenyl diphosphate => Demethylmenaquinol. all-trans-Polyprenyl diphosphate + 1,4-Dihydroxy-2-naphthoate <=> Demethylmenaquinol + Diphosphate + CO2 (R10757, EC 2.5.1.74). Catalysed by 1,4-dihydroxy-2-naphthoate polyprenyltransferase: menA (JK629_00115).
Step 9: Demethylmenaquinol => Menaquinol. Demethylmenaquinol + S-Adenosyl-L-methionine <=> Menaquinol + S-Adenosyl-L-homocysteine (R09736, EC 2.1.1.163). Catalysed by demethylmenaquinone methyltransferase / 2-methoxy-6-polyprenyl-1,4-benzoquinol methylase: ubiE (JK629_01600).

## Further reactions
2-Methoxy-6-all-trans-polyprenyl-1,4-benzoquinol => 5-Methoxy-2-methyl-3-(all-trans-polyprenyl)benzene-1,4-diol. S-Adenosyl-L-methionine + 2-Methoxy-6-all-trans-polyprenyl-1,4-benzoquinol <=> S-Adenosyl-L-homocysteine + 5-Methoxy-2-methyl-3-(all-trans-polyprenyl)benzene-1,4-diol (R09737, EC 2.1.1.201). Catalysed by demethylmenaquinone methyltransferase / 2-methoxy-6-polyprenyl-1,4-benzoquinol methylase: ubiE.
3-(4-Hydroxyphenyl)pyruvate => Homogentisate. 3-(4-Hydroxyphenyl)pyruvate + Oxygen <=> Homogentisate + CO2 (R02521, EC 1.13.11.27). Catalysed by 4-hydroxyphenylpyruvate dioxygenase: hppD (JK629_04015).
2-Polyprenyl-6-methoxy-1,4-benzoquinone + S-Adenosyl-L-methionine <=> 2-Polyprenyl-3-methyl-6-methoxy-1,4-benzoquinone + S-Adenosyl-L-homocysteine (R08774). Catalysed by demethylmenaquinone methyltransferase / 2-methoxy-6-polyprenyl-1,4-benzoquinol methylase: ubiE.
